Organism: Oryza sativa Kitaake
Source: MapMan bin assignment (PLAZA 5.0)

Genes assigned to this bin (10):
OsKitaake05g009700, OsKitaake01g491900, OsKitaake01g430900, OsKitaake01g431000, OsKitaake04g250600, OsKitaake01g431100, OsKitaake10g184000, OsKitaake01g149200, OsKitaake02g300700, OsKitaake07g242100

MapMan bin: Cell wall organisation > pectin > modification and degradation > pectin acetylesterase
Identifier: 21.3.5.4
Parent bin: Cell wall organisation > pectin > modification and degradation
